Organism: Saccharum spontaneum

Inferred computationally, by protein orthology, from the curated rice pathway; names of forms and residue numbers follow that pathway's proteins.

Steps, following the curated links (steps without a link are placed after those that make their inputs):

Step 1. Conversion of allantoin to allantoate
Equation: H2O + allantoin [endoplasmic reticulum lumen] => allantoate [endoplasmic reticulum lumen]
Catalysed by: Sspon.05G0000590-2D [endoplasmic reticulum lumen], allantoinase activity (EC 3.5.2.5)
Where:
  allantoate = allantoic acid
Followed by: step 2

Step 2. Conversion of allantoate to ureidoglycine
Equation: H2O + allantoate [endoplasmic reticulum lumen] => S-ureidoglycine [endoplasmic reticulum lumen] + CO2 [endoplasmic reticulum lumen] + NH4+ [endoplasmic reticulum lumen]
Catalysed by: Homologues of Allantoate amidohydrolase [endoplasmic reticulum lumen], allantoate deiminase activity (EC 3.5.3.9)
Where:
  S-ureidoglycine = (S)-2-ureidoglycine zwitterion
  Homologues of Allantoate amidohydrolase = any of Sspon.08G0018940-1P, Sspon.08G0018940-4P, Sspon.08G0018940-2P, Sspon.08G0018940-2C, Sspon.08G0018940-3P, Sspon.08G0018940-1B
Followed by: step 3

Step 3. Conversion of ureidoglycine to ureidoglycolate
Equation: S-ureidoglycine [endoplasmic reticulum lumen] + H2O => S-(-)-Ureidoglycolate [endoplasmic reticulum lumen] + NH4+ [endoplasmic reticulum lumen]
Catalysed by: Homologues of Ureidoglycine amidohydrolase [endoplasmic reticulum lumen], ureidoglycine aminohydrolase activity (EC 3.5.3.26)
Where:
  S-(-)-Ureidoglycolate = (-)-ureidoglycolic acid
  Homologues of Ureidoglycine amidohydrolase = any of Sspon.02G0007090-2C, Sspon.02G0007090-1P, Sspon.02G0007090-2P
Followed by: step 4

Step 4. Conversion of ureidoglycolate to glyoxylate
Equation: H2O + S-(-)-Ureidoglycolate [endoplasmic reticulum lumen] => glyoxylate [endoplasmic reticulum lumen] + CO2 [endoplasmic reticulum lumen] + NH4+ [endoplasmic reticulum lumen]
Catalysed by: Homologues of Ureidoglycolate hydrolase [endoplasmic reticulum lumen], ureidoglycolate hydrolase activity (EC 3.5.1.116)
Where:
  glyoxylate = glyoxylic acid
  Homologues of Ureidoglycolate hydrolase = any of Sspon.02G0030450-2C, Sspon.02G0030450-1A, Sspon.02G0030450-3D, Sspon.02G0030450-1P
Followed by: step 5

Step 5. Conversion of glyoxylate to 2-hydroxy-3-oxopropanoic acid
Equation: glyoxylate => 2-hydroxy-3-oxopropanoic acid + CO2
Takes place in: plastid stroma
Catalysed by: Homologues of tartronate-semialdehyde synthase, tartronate-semialdehyde synthase activity (EC 4.1.1.47)
Where:
  Homologues of tartronate-semialdehyde synthase = any of Sspon.03G0021200-3C, Sspon.03G0021200-1A, Sspon.03G0021200-2B

Step 6. Conversion of glycerate to 3-phosphoglycerate
Equation: D-glycerate + ATP => ADP + 3PG
Takes place in: plastid stroma
Catalysed by: Sspon.07G0016270-2B [chloroplast], glycerate kinase activity (EC 2.7.1.31)
Where:
  D-glycerate = D-glyceric acid
  3PG = 3-phosphonato-D-glycerate(3-)

Genes (18): Sspon.02G0007090-1P, Sspon.02G0007090-2C, Sspon.02G0007090-2P, Sspon.02G0030450-1A, Sspon.02G0030450-1P, Sspon.02G0030450-2C, Sspon.02G0030450-3D, Sspon.03G0021200-1A, Sspon.03G0021200-2B, Sspon.03G0021200-3C, Sspon.05G0000590-2D, Sspon.07G0016270-2B, Sspon.08G0018940-1B, Sspon.08G0018940-1P, Sspon.08G0018940-2C, Sspon.08G0018940-2P, Sspon.08G0018940-3P, Sspon.08G0018940-4P

Name of the pathway: Allantoin degradation
Plant Reactome R-SSP-1119502; GO: allantoin catabolic process (GO:0000256)

Parent pathway: Amine and polyamine biosynthesis